RNA processing > pre-mRNA splicing
Carica papaya, MapMan bin assignment (PLAZA 5.0)

Identifier: 16.2
Parent bin: RNA processing
Child terms with annotated genes: RNA processing > pre-mRNA splicing > U2-type-intron-specific major spliceosome (49); RNA processing > pre-mRNA splicing > U1/U2/U4/U5-associated Sm accessory ribonucleoprotein complex (10); RNA processing > pre-mRNA splicing > U6-associated LSm accessory ribonucleoprotein complex (7); RNA processing > pre-mRNA splicing > U12-type-intron-specific minor spliceosome (11); RNA processing > pre-mRNA splicing > spliceosome-associated non-snRNP MOS4-associated complex (MAC) (18); RNA processing > pre-mRNA splicing > spliceosome-associated non-snRNP factor activities (23); RNA processing > pre-mRNA splicing > spliceosome assembly and disassembly (10); RNA processing > pre-mRNA splicing > intron-lariat-RNA degrading (1)

RNA processing > pre-mRNA splicing > U2-type-intron-specific major spliceosome (49):
Cpa.g.sc87.24, Cpa.g.sc2660.1, Cpa.g.sc1.306, Cpa.g.sc27.62, Cpa.g.sc67.49, Cpa.g.sc1346.3, Cpa.g.sc69.19, Cpa.g.sc3.248, Cpa.g.sc353.4, Cpa.g.sc17.116, Cpa.g.sc109.39, Cpa.g.sc48.144, Cpa.g.c25278.1, Cpa.g.c38821, Cpa.g.sc47.49, Cpa.g.sc9.157, Cpa.g.sc17.20, Cpa.g.sc87.109, Cpa.g.sc1890.1, Cpa.g.sc824.3, Cpa.g.sc523.4, Cpa.g.c36979, Cpa.g.sc34.134, Cpa.g.sc337.6, Cpa.g.sc9.252,
Cpa.g.c24967.7, Cpa.g.sc120.6, Cpa.g.sc103.15, Cpa.g.sc17.91, Cpa.g.sc157.53, Cpa.g.sc0.127, Cpa.g.sc173.14, Cpa.g.sc1.324, Cpa.g.sc7.82, Cpa.g.sc75.43, Cpa.g.sc91.57, Cpa.g.sc3.325, Cpa.g.sc2.341, Cpa.g.sc63.9, Cpa.g.sc44.55, Cpa.g.c34811.1, Cpa.g.sc109.41, Cpa.g.sc148.25, Cpa.g.sc337.7, Cpa.g.sc3.69, Cpa.g.sc123.38, Cpa.g.sc110.6, Cpa.g.sc25.59, Cpa.g.sc13.282

RNA processing > pre-mRNA splicing > U1/U2/U4/U5-associated Sm accessory ribonucleoprotein complex (10):
Cpa.g.sc5.1, Cpa.g.sc801.3, Cpa.g.sc9.261, Cpa.g.sc126.37, Cpa.g.sc3.4, Cpa.g.sc52.16, Cpa.g.sc2.167, Cpa.g.sc136.74, Cpa.g.sc285.3, Cpa.g.sc233.9

RNA processing > pre-mRNA splicing > U6-associated LSm accessory ribonucleoprotein complex (7):
Cpa.g.sc3559.1 Cpa.g.sc50.145 Cpa.g.sc25.142 Cpa.g.sc3.67 Cpa.g.sc601.1 Cpa.g.sc2145.2 Cpa.g.sc9.221

RNA processing > pre-mRNA splicing > U12-type-intron-specific minor spliceosome (11):
- Cpa.g.sc11.53
- Cpa.g.sc128.68
- Cpa.g.sc173.41
- Cpa.g.sc2713.1
- Cpa.g.sc3384.1
- Cpa.g.sc48.207
- Cpa.g.sc51.61
- Cpa.g.sc51.65
- Cpa.g.sc53.138
- Cpa.g.sc594.2
- Cpa.g.sc69.68

RNA processing > pre-mRNA splicing > spliceosome-associated non-snRNP MOS4-associated complex (MAC) (18):
Cpa.g.c30383, Cpa.g.c34989, Cpa.g.sc112.66, Cpa.g.sc122.38, Cpa.g.sc16.189, Cpa.g.sc20.93, Cpa.g.sc21.98, Cpa.g.sc27.112, Cpa.g.sc2782.1, Cpa.g.sc292.8, Cpa.g.sc306.1, Cpa.g.sc42.90, Cpa.g.sc44.4, Cpa.g.sc52.83, Cpa.g.sc69.32, Cpa.g.sc69.34, Cpa.g.sc80.4, Cpa.g.sc875.1

RNA processing > pre-mRNA splicing > spliceosome-associated non-snRNP factor activities (23):
Cpa.g.sc114.20, Cpa.g.sc85.26, Cpa.g.sc16.86, Cpa.g.c41892, Cpa.g.sc327.5, Cpa.g.sc3709.1, Cpa.g.sc119.64, Cpa.g.sc3.57, Cpa.g.sc82.61, Cpa.g.sc44.58, Cpa.g.sc7.148, Cpa.g.sc37.142, Cpa.g.sc2176.1, Cpa.g.sc23.36, Cpa.g.c40110, Cpa.g.c28755, Cpa.g.c32989, Cpa.g.sc20.22, Cpa.g.sc69.10, Cpa.g.sc3.120, Cpa.g.sc1.413, Cpa.g.sc501.1, Cpa.g.sc19.278

RNA processing > pre-mRNA splicing > spliceosome assembly and disassembly (10):
Cpa.g.sc73.18, Cpa.g.sc94.39, Cpa.g.sc1.137, Cpa.g.sc94.34, Cpa.g.sc36.108, Cpa.g.sc18.90, Cpa.g.sc43.153, Cpa.g.sc259.6, Cpa.g.sc94.42, Cpa.g.sc701.2

RNA processing > pre-mRNA splicing > intron-lariat-RNA degrading (1):
- Cpa.g.sc40.1
